Organism: Moraxella bovoculi 237. Proteins placed by automatic annotation (unreviewed entries).

Sub-pathway: D-ribose 5-phosphate from D-ribulose 5-phosphate (non-oxidative stage)
Step 1 of 1: ribose-5-phosphate isomerase (EC 5.3.1.6). Genes: rpiA (MBO_02175, A0A066UP68)
  aldehydo-D-ribose 5-phosphate = D-ribulose 5-phosphate [RHEA:14657]

Sub-pathway: D-glyceraldehyde 3-phosphate and beta-D-fructose 6-phosphate from D-ribose 5-phosphate and D-xylulose 5-phosphate (non-oxidative stage)
Step 2 of 3: transaldolase (EC 2.2.1.2). Genes: MBO_01570 (A0A066UNW5)
  D-sedoheptulose 7-phosphate + D-glyceraldehyde 3-phosphate = D-erythrose 4-phosphate + beta-D-fructose 6-phosphate [RHEA:17053]

Pathway: pentose phosphate pathway (carbohydrate degradation) in Moraxella bovoculi 237.
